Organism: Saccharothrix carnea. Proteins placed by automatic annotation (unreviewed entries).

Sub-pathway: phenylpyruvate from prephenate
Step 1 of 1: prephenate dehydratase (EC 4.2.1.51). Genes: pheA (B0I31_105437, A0A2P8IAI1)
  prephenate + H(+) = 3-phenylpyruvate + CO2 + H2O [RHEA:21648]

Pathway: L-phenylalanine biosynthesis (amino-acid biosynthesis) in Saccharothrix carnea.
